LOC103642057
Organism: Zea mays

Ligands in cell-cell communication lists:
1. B6U4D1: listed by PlantPhoneDB; from orthologs